Purine salvage in Lentilactobacillus buchneri ATCC 4005

Genome GCF_018314255.1 (Bacilli); 3 of 5 orthologous groups present.

- DeoD, Purine-nucleoside phosphorylase (COG0813; EC 2.4.2.1): KE627_RS02460 (WP_056938927.1, 237 aa)
- Apt, Adenine/guanine phosphoribosyltransferases (COG0503; EC 2.4.2.7): KE627_RS02020 (WP_013728375.1, 272 aa), KE627_RS02535 (WP_056938930.1, 190 aa), KE627_RS06475 (WP_013729030.1, 184 aa), KE627_RS09860 (WP_013727595.1, 172 aa)
- HptA, Hypoxanthine-guanine phosphoribosyltransferase (COG0634; EC 2.4.2.8): KE627_RS01855 (WP_013728343.1, 180 aa)
Not found in this genome: XapA (COG0005), Hpt1 (COG2236)
